Coenzyme metabolism > tetrapyrrol biosynthesis > protoporphyrin IX formation > coproporphyrinogen III oxidase activities
Lotus japonicus, MapMan bin assignment (PLAZA 5.0)

Identifier: 7.12.4.2
Parent bin: Coenzyme metabolism > tetrapyrrol biosynthesis > protoporphyrin IX formation
Child terms with annotated genes: Coenzyme metabolism > tetrapyrrol biosynthesis > protoporphyrin IX formation > coproporphyrinogen III oxidase activities > oxygen-dependent coproporphyrinogen III oxidase (HemF) (2); Coenzyme metabolism > tetrapyrrol biosynthesis > protoporphyrin IX formation > coproporphyrinogen III oxidase activities > oxygen-independent coproporphyrinogen III oxidase (HemN) (1)

Coenzyme metabolism > tetrapyrrol biosynthesis > protoporphyrin IX formation > coproporphyrinogen III oxidase activities > oxygen-dependent coproporphyrinogen III oxidase (HemF) (2):
- LjContig00081g0009344
- Lj3g0003708

Coenzyme metabolism > tetrapyrrol biosynthesis > protoporphyrin IX formation > coproporphyrinogen III oxidase activities > oxygen-independent coproporphyrinogen III oxidase (HemN) (1):
Lj1g0002208
